Corynebacterium-Pseudopelargi (paromita98/RECONSTRUCTION-OF-GENOME-SCALE-METABOLIC-MODEL): PEPTIDOGLYCANSYN-PWY2
Organism: Corynebacterium pseudopelargi
14 reactions and 9 genes.

- L-Glutamate <-> D-Glutamate in the cytosol. glutamate racemase (EC 5.1.1.3), encoded by NZ_CP033898_1_495547_496329.
- ATP + D-Glutamate + UDP-N-acetylmuramoyl-L-alanine -> Phosphate + H+ + ADP + UDP-N-acetylmuramoyl-L-alanyl-D-glutamate in the cytosol. UDP-N-acetylmuramoyl-L-alanine:D-glutamate ligase(ADP-forming) (EC 6.3.2.9), encoded by NZ_CP033898_1_816685_817947.
- ATP + meso-2,6-Diaminopimelate + UDP-N-acetylmuramoyl-L-alanyl-D-glutamate -> Phosphate + H+ + ADP + UDP-N-acetylmuramoyl-L-alanyl-D-gamma-glutamyl-meso-2-6-diaminopimelate in the cytosol. UDP-N-acetylmuramoyl-L-alanyl-D-glutamate:(L)-meso-2,6-diaminoheptanedioate gamma-ligase (ADP-forming) (EC 6.3.2.13), encoded by NZ_CP033898_1_812544_813944.
- ATP + Ala-Ala + UDP-N-acetylmuramoyl-L-alanyl-D-gamma-glutamyl-meso-2-6-diaminopimelate -> Phosphate + H+ + ADP + UDP-N-acetylmuramoyl-L-alanyl-D-glutamyl-6-carboxy-L-lysyl-D-alanyl- D-alanine in the cytosol. UDP-N-acetylmuramoyl-L-alanyl-D-glutamyl-meso-2,6-diaminoheptanedioate:D-alanyl-D-alanine ligase(ADP-forming) (EC 6.3.2.10), no gene assigned.
- UDP-N-acetylmuramoyl-L-alanyl-D-glutamyl-6-carboxy-L-lysyl-D-alanyl- D-alanine + Undecaprenylphosphate <-> UMP + Undecaprenyl-diphospho-N-acetylmuramoyl-L-alanyl-D-glutamyl-meso-2-6-diaminopimeloyl-D-alanyl-D-alanine in the cytosol. UDP-N-acetylmuramoyl-L-alanyl-gamma-D-glutamyl-meso-2,6-diaminopimeloyl-D-alanyl-D-alanine:undecaprenyl-phosphate phospho-N-acetylmuramoyl-pentapeptide-transferase (EC 2.7.8.13), encoded by NZ_CP033898_1_815560_816594.
- Undecaprenylphosphate + UDPMurAc(oyl-L-Ala-D-gamma-Glu-L-Lys-D-Ala-D-Ala) <-> UMP + MurAc(oyl-L-Ala-D-gamma-Glu-L-Lys-D-Ala-D-Ala)-diphospho- undecaprenol in the cytosol. UDPMurAc(oyl-L-Ala-D-gamma-Glu-L-Lys-D-Ala-D-Ala):undecaprenyl-phosphate phospho-N-acetylmuramoyl-pentapeptide-transferase (EC 2.7.8.13), encoded by NZ_CP033898_1_815560_816594.
- UDP-N-acetylglucosamine + MurAc(oyl-L-Ala-D-gamma-Glu-L-Lys-D-Ala-D-Ala)-diphospho- undecaprenol <-> UDP + Undecaprenyl-diphospho-N-acetylmuramoyl-(N-acetylglucosamine)-L-alanyl-gamma-D-glutamyl-L-lysyl-D-alanyl-D-alanine in the cytosol. UDP-N-acetyl-D-glucosamine:N-acetyl-alpha-D-muramyl(oyl-L-Ala-gamma-D-Glu-L-Lys-D-Ala-D-Ala)-diphosphoundecaprenol 4-beta-N-acetylglucosaminlytransferase (EC 2.4.1.227), encoded by NZ_CP033898_1_819530_820567.
- UDP-N-acetylglucosamine + Undecaprenyl-diphospho-N-acetylmuramoyl-L-alanyl-D-glutamyl-meso-2-6-diaminopimeloyl-D-alanyl-D-alanine <-> UDP + Undecaprenyl-diphospho-N-acetylmuramoyl--N-acetylglucosamine-L-ala-D-glu-meso-2-6-diaminopimeloyl-D-ala-D-ala in the cytosol. UDP-N-acetyl-D-glucosamine:undecaprenyl-diphospho-N-acetylmuramoyl-L-alanyl-gamma-D-glutamyl-meso-2,6-diaminopimeloyl-D-alanyl-D-alanine 4-beta-N-acetylglucosaminlytransferase (EC 2.4.1.227), encoded by NZ_CP033898_1_819530_820567.
- Phosphoenolpyruvate + UDP-N-acetylglucosamine -> Phosphate + UDP-N-acetylglucosamine enolpyruvate in the cytosol. Phosphoenolpyruvate:UDP-N-acetyl-D-glucosamine 1-carboxyvinyl-transferase (EC 2.5.1.7), encoded by NZ_CP033898_1_446658_447908.
- H+ + NADH + UDP-N-acetylglucosamine enolpyruvate -> NAD + UDP-MurNAc in the cytosol. UDP-N-acetylmuramate:NADP+ oxidoreductase (EC 1.3.1.98, 1.1.1.158), encoded by NZ_CP033898_1_2133426_2132281.
- ATP + L-Alanine + UDP-MurNAc -> Phosphate + H+ + ADP + UDP-N-acetylmuramoyl-L-alanine in the cytosol. UDP-N-acetylmuramate:L-alanine ligase (ADP-forming) (EC 6.3.2.8), encoded by NZ_CP033898_1_820670_822088.
- H+ + NADPH + UDP-N-acetylglucosamine enolpyruvate -> NADP + UDP-MurNAc in the cytosol. UDP-N-acetylmuramate:NADP+ oxidoreductase (EC 1.3.1.98, 1.1.1.158), encoded by NZ_CP033898_1_2133426_2132281.
- ATP + 2 D-Alanine -> Phosphate + H+ + ADP + Ala-Ala in the cytosol. D-AlanineD-Alanine ligase (ADP-forming) (EC 6.3.2.4), encoded by NZ_CP033898_1_1361001_1359931.
- ATP + Ala-Ala + UDP-N-acetylmuramoyl-L-alanyl-D-glutamyl-L-lysine -> Phosphate + H+ + ADP + UDP-N-acetylmuramoyl-L-alanyl-D-glutamyl-L-lysyl-D-alanyl-D-alanine in the cytosol. UDP-N-acetylmuramoyl-L-alanyl-D-glutamyl-L-lysine:alanyl-D-alanine ligase (ADP-forming) (EC 6.3.2.10), no gene assigned.